# O-Antigen nucleotide sugar biosynthesis - Roseibium aggregatum
KEGG pathway ragg00541
Organism: Roseibium aggregatum (Prokaryotes > Bacteria > Alphaproteobacteria > Roseibium)
Projected from a reference pathway through KEGG orthologs, so not all of it need apply to this organism.
Class: Metabolism > Glycan biosynthesis and metabolism

dTDP-L-Rha biosynthesis, Glc-1P => dTDP-L-Rha (module M00793, complete in this genome)
1. D-Glucose 1-phosphate => dTDP-glucose. dTTP + D-Glucose 1-phosphate <=> Diphosphate + dTDP-glucose (R02328, EC 2.7.7.24). Catalysed by glucose-1-phosphate thymidylyltransferase: rfbA (QUB73_07830), rfbA (QUB73_18645).
2. dTDP-glucose => dTDP-4-oxo-6-deoxy-D-glucose. dTDP-glucose <=> dTDP-4-oxo-6-deoxy-D-glucose + H2O (R06513, EC 4.2.1.46). Catalysed by dTDP-glucose 4,6-dehydratase: QUB73_08735, rfbB (QUB73_18655).
3. dTDP-4-oxo-6-deoxy-D-glucose <=> dTDP-4-dehydro-beta-L-rhamnose (R06514, EC 5.1.3.13). Catalysed by dTDP-4-dehydrorhamnose 3,5-epimerase: QUB73_10695, rfbC (QUB73_18660).
4. dTDP-4-dehydro-beta-L-rhamnose => dTDP-L-rhamnose. dTDP-L-rhamnose + NADP+ <=> dTDP-4-dehydro-beta-L-rhamnose + NADPH + H+ (R02777, EC 1.1.1.133). Catalysed by dTDP-4-dehydrorhamnose reductase: rfbD (QUB73_18650).

GDP-L-Fuc biosynthesis, GDP-Man => GDP-L-Fuc (module M01016, complete in this genome)
1. GDP-mannose => GDP-4-dehydro-6-deoxy-D-mannose. GDP-mannose <=> GDP-4-dehydro-6-deoxy-D-mannose + H2O (R00888, EC 4.2.1.47). Catalysed by GDPmannose 4,6-dehydratase: gmd (QUB73_00390).
2. GDP-4-dehydro-6-deoxy-D-mannose => GDP-L-fucose. GDP-L-fucose + NADP+ <=> GDP-4-dehydro-6-deoxy-D-mannose + NADPH + H+ (R05692, EC 1.1.1.271). Catalysed by GDP-L-fucose synthase: QUB73_00385.

UDP-ManNAcA biosynthesis, UDP-GlcNAc => UDP-ManNAcA (module M01014, complete in this genome)
1. UDP-N-acetyl-alpha-D-glucosamine <=> UDP-N-acetyl-D-mannosamine (R00420, EC 5.1.3.14). Catalysed by UDP-N-acetylglucosamine 2-epimerase (non-hydrolysing): wecB (QUB73_21185).
2. UDP-N-acetyl-D-mannosamine => UDP-N-acetyl-D-mannosaminouronate. UDP-N-acetyl-D-mannosamine + 2 NAD+ + H2O <=> UDP-N-acetyl-D-mannosaminouronate + 2 NADH + 2 H+ (R03317, EC 1.1.1.336). Catalysed by UDP-N-acetyl-D-mannosaminuronic acid dehydrogenase: wecC (QUB73_21180).

ADP-LDmanHep biosynthesis, sedoheptulose-7P => ADP-LDmanHep (module M00064, partly present)
1. Sedoheptulose 7-phosphate => D-glycero-beta-D-manno-Heptose 7-phosphate. Reaction R05645. No gene is listed for this step.
2. D-glycero-beta-D-manno-Heptose 7-phosphate => D-glycero-beta-D-manno-Heptose 1,7-bisphosphate. ATP + D-glycero-beta-D-manno-Heptose 7-phosphate <=> ADP + D-glycero-beta-D-manno-Heptose 1,7-bisphosphate (R05646, EC 2.7.1.167). Catalysed by D-beta-D-heptose 7-phosphate kinase / D-beta-D-heptose 1-phosphate adenosyltransferase: rfaE2 (QUB73_26755).
3. D-glycero-beta-D-manno-Heptose 1,7-bisphosphate => D-glycero-beta-D-manno-Heptose 1-phosphate. D-glycero-beta-D-manno-Heptose 1,7-bisphosphate + H2O <=> D-glycero-beta-D-manno-Heptose 1-phosphate + Orthophosphate (R05647, EC 3.1.3.82). Catalysed by D-glycero-D-manno-heptose 1,7-bisphosphate phosphatase: QUB73_26740.
4. D-glycero-beta-D-manno-Heptose 1-phosphate => ADP-D-glycero-beta-D-manno-heptose. ATP + D-glycero-beta-D-manno-Heptose 1-phosphate <=> Diphosphate + ADP-D-glycero-beta-D-manno-heptose (R05644, EC 2.7.7.70). Catalysed by D-beta-D-heptose 7-phosphate kinase / D-beta-D-heptose 1-phosphate adenosyltransferase: rfaE2.
5. ADP-D-glycero-beta-D-manno-heptose <=> ADP-L-glycero-beta-D-manno-heptose (R05176, EC 5.1.3.20). Catalysed by ADP-L-glycero-D-manno-heptose 6-epimerase: rfaD (QUB73_26750).

CDP-Abe biosynthesis, Glc-1P => CDP-Abe (module M01030, partly present)
1. D-Glucose 1-phosphate <=> CDP-glucose. CTP + D-Glucose 1-phosphate <=> Diphosphate + CDP-glucose (R00956, EC 2.7.7.33). Catalysed by glucose-1-phosphate cytidylyltransferase: rfbF (QUB73_29830).
2. CDP-glucose => CDP-4-dehydro-6-deoxy-D-glucose. CDP-glucose <=> CDP-4-dehydro-6-deoxy-D-glucose + H2O (R02426, EC 4.2.1.45). Catalysed by CDP-glucose 4,6-dehydratase: rfbG (QUB73_29835).
3. CDP-4-dehydro-6-deoxy-D-glucose => CDP-4-dehydro-3,6-dideoxy-D-glucose. CDP-4-dehydro-3,6-dideoxy-D-glucose + NAD+ + H2O <=> CDP-4-dehydro-6-deoxy-D-glucose + NADH + H+ (R03391, EC 1.17.1.1). Catalysed by CDP-4-dehydro-6-deoxyglucose reductase, E1: QUB73_29840. Alternatively: CDP-4-dehydro-3,6-dideoxy-D-glucose + NADP+ + H2O <=> CDP-4-dehydro-6-deoxy-D-glucose + NADPH + H+ (R03392, EC 1.17.1.1). Catalysed by CDP-4-dehydro-6-deoxyglucose reductase, E1: QUB73_29840.
4. CDP-4-dehydro-3,6-dideoxy-D-glucose => CDP-abequose. Reaction R08711. No gene is listed for this step.

CMP-KDO biosynthesis, ribulose-5P => CMP-KDO (module M00063, partly present)
1. D-Ribulose 5-phosphate <=> D-Arabinose 5-phosphate. D-Arabinose 5-phosphate <=> D-Ribulose 5-phosphate (R01530, EC 5.3.1.13). Catalysed by arabinose-5-phosphate isomerase: QUB73_05425.
2. D-Arabinose 5-phosphate => 3-Deoxy-D-manno-octulosonate 8-phosphate. 3-Deoxy-D-manno-octulosonate 8-phosphate + Orthophosphate <=> Phosphoenolpyruvate + D-Arabinose 5-phosphate + H2O (R03254, EC 2.5.1.55). Catalysed by 2-dehydro-3-deoxyphosphooctonate aldolase (KDO 8-P synthase): kdsA (QUB73_15550).
3. 3-Deoxy-D-manno-octulosonate 8-phosphate => 3-Deoxy-D-manno-octulosonate. Reaction R03350. No gene is listed for this step.
4. 3-Deoxy-D-manno-octulosonate => CMP-3-deoxy-D-manno-octulosonate. CTP + 3-Deoxy-D-manno-octulosonate <=> Diphosphate + CMP-3-deoxy-D-manno-octulosonate (R03351, EC 2.7.7.38). Catalysed by 3-deoxy-manno-octulosonate cytidylyltransferase (CMP-KDO synthetase): QUB73_26205.

UDP-GalNAcA biosynthesis, UDP-GlcNAc => UDP-GalNAcA (module M01036, partly present)
1. UDP-N-acetyl-alpha-D-glucosamine => UDP-N-acetyl-2-amino-2-deoxy-D-glucuronate. UDP-N-acetyl-alpha-D-glucosamine + 2 NAD+ + H2O <=> UDP-N-acetyl-2-amino-2-deoxy-D-glucuronate + 2 NADH + 2 H+ (R00421, EC 1.1.1.136). Catalysed by UDP-N-acetyl-D-glucosamine/UDP-N-acetyl-D-galactosamine dehydrogenase: QUB73_15560.
2. UDP-N-acetyl-2-amino-2-deoxy-D-glucuronate <=> UDP-N-acetyl-D-galactosaminuronic acid. Reaction R08706. No gene is listed for this step.
3. From the substrate of step 1: UDP-N-acetyl-alpha-D-glucosamine => UDP-N-acetyl-D-galactosamine. Reaction R00418. No gene is listed for this step.
4. UDP-N-acetyl-D-galactosamine => UDP-N-acetyl-D-galactosaminuronic acid. UDP-N-acetyl-D-galactosamine + 2 NAD+ + H2O <=> UDP-N-acetyl-D-galactosaminuronic acid + 2 NADH + 2 H+ (R06894, EC 1.1.1.-). Catalysed by UDP-N-acetyl-D-glucosamine/UDP-N-acetyl-D-galactosamine dehydrogenase: QUB73_15560.

Further reactions
UDP-glucose => UDP-glucuronate. UDP-glucose + H2O + 2 NAD+ <=> UDP-glucuronate + 2 NADH + 2 H+ (R00286, EC 1.1.1.22). Catalysed by UDPglucose 6-dehydrogenase: QUB73_21885.
N-Acetyl-D-mannosamine 6-phosphate <=> N-Acetylneuraminate 9-phosphate. N-Acetylneuraminate 9-phosphate + Orthophosphate <=> N-Acetyl-D-mannosamine 6-phosphate + Phosphoenolpyruvate + H2O (R04435, EC 2.5.1.56). Catalysed by N-acetylneuraminate synthase: QUB73_18405.
UDP-2-acetamido-2-deoxy-alpha-D-ribo-hex-3-uluronate => UDP-2-acetamido-3-amino-2,3-dideoxy-alpha-D-glucuronate. UDP-2-acetamido-2-deoxy-alpha-D-ribo-hex-3-uluronate + L-Glutamate <=> UDP-2-acetamido-3-amino-2,3-dideoxy-alpha-D-glucuronate + 2-Oxoglutarate (R10141, EC 2.6.1.98). Catalysed by UDP-2-acetamido-2-deoxy-ribo-hexuluronate aminotransferase: QUB73_07230.
D-glycero-alpha-D-manno-Heptose 1,7-bisphosphate => D-glycero-alpha-D-manno-Heptose 1-phosphate. D-glycero-alpha-D-manno-Heptose 1,7-bisphosphate + H2O <=> D-glycero-alpha-D-manno-Heptose 1-phosphate + Orthophosphate (R09771, EC 3.1.3.83). Catalysed by D-glycero-D-manno-heptose 1,7-bisphosphate phosphatase: QUB73_26740.
dTDP-4-oxo-6-deoxy-D-glucose => dTDP-4-amino-4,6-dideoxy-D-galactose. dTDP-4-amino-4,6-dideoxy-D-galactose + 2-Oxoglutarate <=> dTDP-4-oxo-6-deoxy-D-glucose + L-Glutamate (R04438, EC 2.6.1.59). Catalysed by dTDP-4-amino-4,6-dideoxygalactose transaminase: QUB73_08740.
N-Acetyl-D-mannosamine => N-Acetylneuraminate. N-Acetylneuraminate + Orthophosphate <=> N-Acetyl-D-mannosamine + Phosphoenolpyruvate + H2O (R01804, EC 2.5.1.56). Catalysed by N-acetylneuraminate synthase: QUB73_18405.
D-Mannose 1-phosphate <=> GDP-mannose. GTP + D-Mannose 1-phosphate <=> Diphosphate + GDP-mannose (R00885, EC 2.7.7.13). Catalysed by mannose-1-phosphate guanylyltransferase / mannose-6-phosphate isomerase: QUB73_18145.
D-Glucose 1-phosphate <=> UDP-glucose. UTP + D-Glucose 1-phosphate <=> Diphosphate + UDP-glucose (R00289, EC 2.7.7.9). Catalysed by UTP--glucose-1-phosphate uridylyltransferase: galU (QUB73_15555).
N-Acetyl-alpha-D-glucosamine 1-phosphate => UDP-N-acetyl-alpha-D-glucosamine. UTP + N-Acetyl-alpha-D-glucosamine 1-phosphate <=> Diphosphate + UDP-N-acetyl-alpha-D-glucosamine (R00416, EC 2.7.7.23). Catalysed by bifunctional UDP-N-acetylglucosamine pyrophosphorylase / glucosamine-1-phosphate N-acetyltransferase: glmU (QUB73_15060).

Modules complete in this genome
dTDP-L-Rha biosynthesis, Glc-1P => dTDP-L-Rha (M00793)
GDP-L-Fuc biosynthesis, GDP-Man => GDP-L-Fuc (M01016)
UDP-ManNAcA biosynthesis, UDP-GlcNAc => UDP-ManNAcA (M01014)
